Teichoic acid biosynthesis in Clostridium saccharoperbutylacetonicum N1-4(HMT)

Class: Cell wall biogenesis. Proteins placed by automatic annotation (unreviewed entries).

Member: N-acetylglucosaminyldiphosphoundecaprenol N-acetyl-beta-D-mannosaminyltransferase (EC 2.4.1.187). Genes: tarA (Cspa_c10700, M1MJ27)
  UDP-N-acetyl-alpha-D-mannosamine + N-acetyl-alpha-D-glucosaminyl-di-trans,octa-cis-undecaprenyl diphosphate = N-acetyl-beta-D-mannosaminyl-(1->4)-N-acetyl-alpha-D-glucosaminyl di-trans,octa-cis-undecaprenyl diphosphate + UDP + H(+) [RHEA:16053]
